A KEGG organism pathway
Organism: Candidatus Electrothrix communis (Prokaryotes > Bacteria > Thermodesulfobacteriota > Electrothrix)
Genes are placed on KEGG's reference pathway by orthology. The organism may not use every step.

Reaction sequence 1 (genes listed for only part of it):
(1) GTP => Formamidopyrimidine nucleoside triphosphate. GTP + H2O <=> Formamidopyrimidine nucleoside triphosphate (R00428, EC 3.5.4.16). Catalysed by GTP cyclohydrolase IB: QTN59_00635, folE2 (QTN59_14585).
(2) Formamidopyrimidine nucleoside triphosphate => 2,5-Diaminopyrimidine nucleoside triphosphate. Formamidopyrimidine nucleoside triphosphate + H2O <=> 2,5-Diaminopyrimidine nucleoside triphosphate + Formate (R05046, EC 3.5.4.16). Catalysed by GTP cyclohydrolase IB: QTN59_00635, folE2.
(3) 2,5-Diaminopyrimidine nucleoside triphosphate <=> 2,5-Diamino-6-(5'-triphosphoryl-3',4'-trihydroxy-2'-oxopentyl)-amino-4-oxopyrimidine (R05048, EC 3.5.4.16). Catalysed by GTP cyclohydrolase IB: QTN59_00635, folE2.
(4) 2,5-Diamino-6-(5'-triphosphoryl-3',4'-trihydroxy-2'-oxopentyl)-amino-4-oxopyrimidine => 7,8-Dihydroneopterin 3'-triphosphate. 7,8-Dihydroneopterin 3'-triphosphate + H2O <=> 2,5-Diamino-6-(5'-triphosphoryl-3',4'-trihydroxy-2'-oxopentyl)-amino-4-oxopyrimidine (R04639, EC 3.5.4.16). Catalysed by GTP cyclohydrolase IB: QTN59_00635, folE2.
(5) 7,8-Dihydroneopterin 3'-triphosphate => Dihydroneopterin phosphate. Reaction R04638. No gene is listed for this step.
(6) Dihydroneopterin phosphate => 7,8-Dihydroneopterin. Reaction R04621. No gene is listed for this step.
* Alternative to steps 5-6: 7,8-Dihydroneopterin 3'-triphosphate => 7,8-Dihydroneopterin. 7,8-Dihydroneopterin 3'-triphosphate + 3 H2O <=> 7,8-Dihydroneopterin + 3 Orthophosphate (R04620, EC 3.1.3.1). Catalysed by alkaline phosphatase: QTN59_05005.
(7) 7,8-Dihydroneopterin => 6-(Hydroxymethyl)-7,8-dihydropterin. Reaction R03504. No gene is listed for this step.
(8) 6-(Hydroxymethyl)-7,8-dihydropterin => 6-Hydroxymethyl-7,8-dihydropterin diphosphate. ATP + 6-(Hydroxymethyl)-7,8-dihydropterin <=> AMP + 6-Hydroxymethyl-7,8-dihydropterin diphosphate (R03503, EC 2.7.6.3). Catalysed by 2-amino-4-hydroxy-6-hydroxymethyldihydropteridine diphosphokinase: folK (QTN59_15150).
(9) From the product of step 7: 6-(Hydroxymethyl)-7,8-dihydropterin => Dihydropteroate. 6-(Hydroxymethyl)-7,8-dihydropterin + 4-Aminobenzoate <=> Dihydropteroate + H2O (R03066, EC 2.5.1.15). Catalysed by dihydropteroate synthase: folP (QTN59_02335).
(10) From the product of step 8: 6-Hydroxymethyl-7,8-dihydropterin diphosphate => Dihydropteroate. 6-Hydroxymethyl-7,8-dihydropterin diphosphate + 4-Aminobenzoate <=> Diphosphate + Dihydropteroate (R03067, EC 2.5.1.15). Catalysed by dihydropteroate synthase: folP.
(11) Dihydropteroate => Dihydrofolate. ATP + Dihydropteroate + L-Glutamate <=> ADP + Orthophosphate + Dihydrofolate (R02237, EC 6.3.2.12, 6.3.2.17). Catalysed by dihydrofolate synthase / folylpolyglutamate synthase: QTN59_04015.
(12) Dihydrofolate <=> Tetrahydrofolate. Tetrahydrofolate + NAD+ <=> Dihydrofolate + NADH + H+ (R00936, EC 1.5.1.3). Catalysed by dihydrofolate reductase: QTN59_20525. Alternatively: Tetrahydrofolate + NADP+ <=> Dihydrofolate + NADPH + H+ (R00939, EC 1.5.1.3). Catalysed by dihydrofolate reductase: QTN59_20525.

Reaction sequence 2 (genes listed for only part of it):
(1) GTP => Formamidopyrimidine nucleoside triphosphate. Reaction R00428 (QTN59_00635, folE2), as in step 1 of reaction sequence 1.
(2) Formamidopyrimidine nucleoside triphosphate => 2,5-Diaminopyrimidine nucleoside triphosphate. Reaction R05046 (QTN59_00635, folE2), as in step 2 of reaction sequence 1.
(3) 2,5-Diaminopyrimidine nucleoside triphosphate => 2,5-Diamino-6-(5'-triphosphoryl-3',4'-trihydroxy-2'-oxopentyl)-amino-4-oxopyrimidine. Reaction R05048 (QTN59_00635, folE2), as in step 3 of reaction sequence 1.
(4) 2,5-Diamino-6-(5'-triphosphoryl-3',4'-trihydroxy-2'-oxopentyl)-amino-4-oxopyrimidine => 7,8-Dihydroneopterin 3'-triphosphate. Reaction R04639 (QTN59_00635, folE2), as in step 4 of reaction sequence 1.
(5) 7,8-Dihydroneopterin 3'-triphosphate => 6-Carboxy-5,6,7,8-tetrahydropterin. 7,8-Dihydroneopterin 3'-triphosphate + H2O <=> 6-Carboxy-5,6,7,8-tetrahydropterin + Acetaldehyde + Triphosphate (R09959, EC 4.1.2.50). Catalysed by 6-pyruvoyltetrahydropterin/6-carboxytetrahydropterin synthase: queD (QTN59_05940).
(6) 6-Carboxy-5,6,7,8-tetrahydropterin => 7-Carboxy-7-carbaguanine. 6-Carboxy-5,6,7,8-tetrahydropterin <=> 7-Carboxy-7-carbaguanine + Ammonia (R10002, EC 4.3.99.3). Catalysed by 7-carboxy-7-deazaguanine synthase: QTN59_05945.
(7) 7-Carboxy-7-carbaguanine => 7-Cyano-7-carbaguanine. 2 ATP + Ammonia + 7-Carboxy-7-carbaguanine <=> 2 AMP + 2 Diphosphate + 7-Cyano-7-carbaguanine (R09978, EC 6.3.4.20). Catalysed by 7-cyano-7-deazaguanine synthase: queC (QTN59_14285).
(8) 7-Cyano-7-carbaguanine => 7-Aminomethyl-7-carbaguanine. Reaction R07605. No gene is listed for this step.

Further reactions:
* GTP => 2,5-Diamino-6-(5-phospho-D-ribosylamino)pyrimidin-4(3H)-one. GTP + 4 H2O <=> Formate + 2,5-Diamino-6-(5-phospho-D-ribosylamino)pyrimidin-4(3H)-one + 2 Orthophosphate (R00425, EC 3.5.4.25). Catalysed by 3,4-dihydroxy 2-butanone 4-phosphate synthase / GTP cyclohydrolase II: QTN59_14630.
* 7,8-Dihydroneopterin 3'-triphosphate => 6-Pyruvoyltetrahydropterin. 7,8-Dihydroneopterin 3'-triphosphate <=> 6-Pyruvoyltetrahydropterin + Triphosphate (R04286, EC 4.2.3.12). Catalysed by 6-pyruvoyltetrahydropterin/6-carboxytetrahydropterin synthase: queD.
* GTP => (8S)-3',8-Cyclo-7,8-dihydroguanosine 5'-triphosphate. GTP + S-Adenosyl-L-methionine + Reduced acceptor <=> (8S)-3',8-Cyclo-7,8-dihydroguanosine 5'-triphosphate + 5'-Deoxyadenosine + L-Methionine + Acceptor (R09394, EC 4.1.99.22). Catalysed by GTP 3',8-cyclase: moaA (QTN59_01855).
* (8S)-3',8-Cyclo-7,8-dihydroguanosine 5'-triphosphate => Precursor Z. (8S)-3',8-Cyclo-7,8-dihydroguanosine 5'-triphosphate + H2O <=> Precursor Z + Diphosphate (R11372, EC 4.6.1.17). Catalysed by cyclic pyranopterin monophosphate synthase: moaC (QTN59_00615).
* Adenylated molybdopterin => Molybdoenzyme molybdenum cofactor. Adenylated molybdopterin + Molybdate <=> Molybdoenzyme molybdenum cofactor + AMP + H2O (R09735, EC 2.10.1.1). Catalysed by molybdopterin molybdotransferase: QTN59_16860.
* Dihydrofolate <=> Folate. Dihydrofolate + NAD+ <=> Folate + NADH + H+ (R02235, EC 1.5.1.3). Catalysed by dihydrofolate reductase: QTN59_20525.
* Folate => Tetrahydrofolate. Tetrahydrofolate + 2 NAD+ <=> Folate + 2 NADH + 2 H+ (R00937, EC 1.5.1.3). Catalysed by dihydrofolate reductase: QTN59_20525.
* Tetrahydrofolate <=> THF-L-glutamate. ATP + Tetrahydrofolate + L-Glutamate <=> ADP + Orthophosphate + THF-L-glutamate (R00942, EC 6.3.2.17). Catalysed by dihydrofolate synthase / folylpolyglutamate synthase: QTN59_04015.
* Folate => Tetrahydrofolate. Tetrahydrofolate + 2 NADP+ <=> Folate + 2 NADPH + 2 H+ (R00940, EC 1.5.1.3). Catalysed by dihydrofolate reductase: QTN59_20525.
* Dihydrofolate <=> Folate. Dihydrofolate + NADP+ <=> Folate + NADPH + H+ (R02236, EC 1.5.1.3). Catalysed by dihydrofolate reductase: QTN59_20525.
* 7,8-Dihydrobiopterin => Tetrahydrobiopterin. Tetrahydrobiopterin + NADP+ <=> 7,8-Dihydrobiopterin + NADPH + H+ (R11765, EC 1.5.1.3). Catalysed by dihydrofolate reductase: QTN59_20525.
* Molybdoenzyme molybdenum cofactor => Guanylyl molybdenum cofactor. Molybdoenzyme molybdenum cofactor + GTP <=> Guanylyl molybdenum cofactor + Diphosphate (R11581, EC 2.7.7.77). Catalysed by molybdenum cofactor guanylyltransferase: mobB (QTN59_14245).
* Chorismate => 4-Amino-4-deoxychorismate. Chorismate + L-Glutamine <=> 4-Amino-4-deoxychorismate + L-Glutamate (R01716, EC 2.6.1.85). Catalysed by para-aminobenzoate synthetase / 4-amino-4-deoxychorismate lyase: QTN59_05415.
* 4-Amino-4-deoxychorismate => 4-Aminobenzoate. 4-Amino-4-deoxychorismate <=> 4-Aminobenzoate + Pyruvate (R05553, EC 4.1.3.38). Catalysed by para-aminobenzoate synthetase / 4-amino-4-deoxychorismate lyase: QTN59_05415.
* THF-polyglutamate <=> THF-polyglutamate. ATP + THF-polyglutamate(n) + L-Glutamate <=> ADP + Orthophosphate + THF-polyglutamate(n+1) (R04241, EC 6.3.2.17). Catalysed by dihydrofolate synthase / folylpolyglutamate synthase: QTN59_04015.

Name of this pathway: Folate biosynthesis - Candidatus Electrothrix communis
KEGG pathway ecom00790
Class: Metabolism > Metabolism of cofactors and vitamins
